Selenocysteinyl-tRNA(Sec) biosynthesis in Yersinia thracica

Class: Aminoacyl-tRNA biosynthesis. Proteins placed by automatic annotation (unreviewed entries).

Sub-pathway: L-seryl-tRNA(Sec) from L-serine and tRNA(Sec)
Step 1 of 1: serine--tRNA ligase (EC 6.1.1.11). Genes: serS (ERS008472_01141, A0A0T9NUM3)
  tRNA(Ser) + L-serine + ATP = L-seryl-tRNA(Ser) + AMP + diphosphate + H(+) [RHEA:12292]
  tRNA(Sec) + L-serine + ATP = L-seryl-tRNA(Sec) + AMP + diphosphate + H(+) [RHEA:42580]

Sub-pathway: selenocysteinyl-tRNA(Sec) from L-seryl-tRNA(Sec) (bacterial route)
Step 1 of 1: L-seryl-tRNA(Sec) selenium transferase (EC 2.9.1.1). Genes: fdhA (ERS008472_00125, A0A0T9NBW6)
  L-seryl-tRNA(Sec) + selenophosphate + H(+) = L-selenocysteinyl-tRNA(Sec) + phosphate [RHEA:22728]
